XMP biosynthesis via de novo pathway in Cohnella xylanilytica

Class: Purine metabolism. Proteins placed by automatic annotation (unreviewed entries).

Sub-pathway: XMP from IMP
Step 1 of 1: IMP dehydrogenase (EC 1.1.1.205). Genes: guaB (H7B90_24050, A0A841U8Z4)
  IMP + NAD(+) + H2O = XMP + NADH + H(+) [RHEA:11708]
